Organism: Rattus norvegicus
Category: Metabolite Pathway / Disease
Propagated by homology from PW000527

Description
Pyruvate Dehydrogenase (PDH) Deficiency is an X linked disease where individuals have a reduced number of functioning PDH complexes ultimately affecting the mitochondria’s energy metabolism. In a healthy individual, PDH complex catalyzes the conversion of pyruvate to acetyl coenzyme A, therefore PDH deficiency can cause the accumulation of excess pyruvate and lactic acid. PDH deficiency presents itself in a variety of ways, however since the brain obtains most of it’s energy from aerobic oxidation of glucose, all PDH deficient individuals have some degree of neurological impairment. Other symptoms range from fatal lactic acidosis in the newborns, chronic neurodegenerative conditions, brain lesions, cerebral atrophy and much more. Due to the fatal nature of the disease many with this condition do not live past childhood, however there are some that survive to adolescents and adulthood. Treatments have tried to minimize systemic lactic acid accumulation by feeding patients high fat/low carbohydrate diets. However, this does not reverse neurological structural damage already present and therefore does little to influence the end results.

Steps
1. Transport: Pyruvic acid [Cytosol] => Pyruvic acid [Mitochondrial Matrix]; transporter: Mitochondrial pyruvate carrier 1 (Mpc1)
2. Pyruvic acid + Adenosine triphosphate + Hydrogen carbonate => Oxalacetic acid + Phosphate + Adenosine diphosphate; catalysed by Pyruvate carboxylase, mitochondrial; EC 6.4.1.1; in Mitochondrial Matrix
3. Pyruvic acid + Coenzyme A + NAD => Acetyl-CoA + Carbon dioxide + NADH; catalysed by Pyruvate dehydrogenase complex (Pdhb, Pdha1, Dlat, Dld); EC 1.2.4.1; in Mitochondrial Matrix
4. Acetyl-CoA + Water + Oxalacetic acid => Coenzyme A + Citric acid; catalysed by Citrate synthase, mitochondrial (Cs); EC 2.3.3.1; in Mitochondrial Matrix
5. Citric acid <=> Water + cis-Aconitic acid; catalysed by Aconitate hydratase, mitochondrial (Aco2); EC 4.2.1.3; in Mitochondrion
6. Water + cis-Aconitic acid <=> Isocitric acid; catalysed by Aconitate hydratase, mitochondrial (Aco2); EC 4.2.1.3; in Mitochondrion
7. Isocitric acid + NAD => Carbon dioxide + Oxoglutaric acid + NADH + Hydrogen Ion; catalysed by Isocitrate dehydrogenase (Idh3b, Idh3a, Idh3g); EC 1.1.1.41; in Mitochondrial Matrix
8. Coenzyme A + Oxoglutaric acid + NAD => Succinyl-CoA + Carbon dioxide + NADH + Hydrogen Ion; catalysed by Oxoglutarate dehydrogenase complex (Dlst, Dhtkd1, Dld); EC 1.2.4.2; in Mitochondrial Matrix
9. Succinyl-CoA + Phosphate + Guanosine diphosphate <=> Succinic acid + Coenzyme A + Guanosine triphosphate; catalysed by Succinyl-CoA ligase (Suclg1, Suclg2); in Mitochondrial Matrix
10. Coenzyme Q10 + Succinic acid + FAD <=> Fumaric acid + FADH + QH2; catalysed by Succinate dehydrogenase (Sdhc, Sdhd, Sdha, Sdhb); EC 1.3.5.1; in Mitochondrial Inner Membrane
11. L-Malic acid + NAD <=> Oxalacetic acid + NADH + Hydrogen Ion; in Mitochondrial Matrix
12. L-Malic acid <=> Fumaric acid + Water; catalysed by Fumarate hydratase, mitochondrial (Fh); EC 4.2.1.2; in Mitochondrial Matrix

Linked pathways
Glutamate Metabolism (SMP0000072) via Oxoglutaric acid; Ketone Body Metabolism (SMP0000071) via Acetyl-CoA; Valine, Leucine, and Isoleucine Degradation (SMP0000032) via Acetyl-CoA; Oxidation of Branched-Chain Fatty Acids (SMP0000030) via Acetyl-CoA; Lysine Degradation (SMP0000037) via Acetyl-CoA; Glycolysis (SMP0000040) via Pyruvic acid; Alanine Metabolism (SMP0000055) via Oxalacetic acid, Oxoglutaric acid; Fatty Acid Metabolism (SMP0000051) via Acetyl-CoA; Urea Cycle (SMP0000059) via Fumaric acid; Aspartate Metabolism (SMP0000067) via Fumaric acid, Oxalacetic acid; Tryptophan Metabolism (SMP0000063) via Acetyl-CoA; Pyruvate Metabolism (SMP0000060) via Pyruvic acid, Acetyl-CoA, Oxalacetic acid; Mitochondrial Electron Transport Chain (SMP0000355) via FADH; Malate-Aspartate Shuttle (SMP0000129) via Oxalacetic acid, Oxoglutaric acid; Gluconeogenesis (SMP0000128) via Pyruvic acid, Oxalacetic acid, Oxoglutaric acid; Tyrosine Metabolism (SMP0000006) via Fumaric acid; Glucose-Alanine Cycle (SMP0000127) via Oxoglutaric acid; Propanoate Metabolism (SMP0000016) via Succinic acid, Acetyl-CoA; Arginine and Proline Metabolism (SMP0000020) via Fumaric acid

Proteins
Succinate dehydrogenase [ubiquinone] cytochrome b small subunit, mitochondrial (Sdhd, Q6PCT8); Succinate dehydrogenase complex subunit C (Sdhc, Q641Z9); Aconitate hydratase, mitochondrial (Aco2, Q6P6V3); Succinate dehydrogenase [ubiquinone] iron-sulfur subunit, mitochondrial (Sdhb, Q0QEZ3); Succinate dehydrogenase [ubiquinone] flavoprotein subunit, mitochondrial (Sdha, Q920L2); Succinate--CoA ligase [ADP/GDP-forming] subunit alpha, mitochondrial (Suclg1, Q6P7S4); Dihydrolipoyllysine-residue succinyltransferase component of 2-oxoglutarate dehydrogenase complex, mitochondrial (Dlst, Q5XI35); Fumarate hydratase, mitochondrial (Fh, P14408); Succinate-CoA ligase subunit beta (Suclg2, Q499V7); Pyruvate dehydrogenase E1 component subunit beta, mitochondrial (Pdhb, Q6AY95); Pyruvate dehydrogenase E1 component subunit alpha, somatic form, mitochondrial (Pdha1, P26284); Dihydrolipoyllysine-residue acetyltransferase component of pyruvate dehydrogenase complex, mitochondrial (Dlat, Q3B7V7); Citrate synthase, mitochondrial (Cs, Q8VHF5); Isocitrate dehydrogenase [NAD] subunit alpha, mitochondrial (Idh3a, Q99NA5); Probable 2-oxoglutarate dehydrogenase E1 component DHKTD1, mitochondrial (Dhtkd1, Q4KLP0); Isocitrate dehydrogenase [NAD] subunit gamma 1, mitochondrial (Idh3g, P70577); Isocitrate dehydrogenase [NAD] subunit beta, mitochondrial (Idh3b, Q68FX0); Mitochondrial pyruvate carrier 1 (Mpc1, P63031); Dihydrolipoyl dehydrogenase, mitochondrial (Dld, Q6P6R2)

Metabolites
Acetyl-CoA; Adenosine diphosphate; Adenosine triphosphate; Carbon dioxide; Citric acid; Coenzyme A; Coenzyme Q10; FAD; FADH; Fumaric acid; Guanosine diphosphate; Guanosine triphosphate; Hydrogen Ion; Hydrogen carbonate; Isocitric acid; L-Malic acid; NAD; NADH; Oxalacetic acid; Oxoglutaric acid; Phosphate; Pyruvic acid; QH2; Succinic acid; Succinyl-CoA; Water; cis-Aconitic acid

References
PMID 7853374, PMID 2025639, PMID 8158120, PMID 19341700, PMID 15489334, PMID 1581353, PMID 3571977, PMID 22673903, PMID 19423663, PMID 11237704, PMID 9286695, PMID 8240232, PMID 1918017, PMID 3422742, PMID 2914923

Pathway: Pyruvate Dehydrogenase Deficiency (E2) (SMP0120834, PW122095)